L-methionine biosynthesis via salvage pathway in Brevibacillus invocatus

Class: Amino-acid biosynthesis. Proteins placed by automatic annotation (unreviewed entries).

Sub-pathway: S-methyl-5-thio-alpha-D-ribose 1-phosphate from S-methyl-5'-thioadenosine (hydrolase route)
Step 2 of 2: S-methyl-5-thioribose kinase (EC 2.7.1.100). Genes: mtnK (EDM52_09940, A0A3M8CG43)
  5-(methylsulfanyl)-D-ribose + ATP = 5-(methylsulfanyl)-alpha-D-ribose 1-phosphate + ADP + H(+) [RHEA:22312]

Sub-pathway: L-methionine from S-methyl-5-thio-alpha-D-ribose 1-phosphate
Step 1 of 6: S-methyl-5-thioribose-1-phosphate isomerase (EC 5.3.1.23). Genes: mtnA (EDM52_09945, A0A3M8CFR7)
  5-(methylsulfanyl)-alpha-D-ribose 1-phosphate = 5-(methylsulfanyl)-D-ribulose 1-phosphate [RHEA:19989]
Step 2 of 6: methylthioribulose 1-phosphate dehydratase (EC 4.2.1.109). Genes: mtnB (EDM52_09915, A0A3M8CI97)
  5-(methylsulfanyl)-D-ribulose 1-phosphate = 5-methylsulfanyl-2,3-dioxopentyl phosphate + H2O [RHEA:15549]
Step 4 of 6: 2-hydroxy-3-keto-5-methylthiopentenyl-1-phosphate phosphatase (EC 3.1.3.87). Genes: mtnX (EDM52_09920, A0A3M8CFP6)
  2-hydroxy-5-methylsulfanyl-3-oxopent-1-enyl phosphate + H2O = 1,2-dihydroxy-5-(methylsulfanyl)pent-1-en-3-one + phosphate [RHEA:14481]
Step 5 of 6: acireductone dioxygenase (Fe(2+)-requiring) (EC 1.13.11.54); acireductone dioxygenase (Ni(2+)-requiring) (EC 1.13.11.53). Genes: mtnD (EDM52_09910, A0A3M8CFN5)
  1,2-dihydroxy-5-(methylsulfanyl)pent-1-en-3-one + O2 = 4-methylsulfanyl-2-oxobutanoate + formate + 2 H(+) [RHEA:24504]
  1,2-dihydroxy-5-(methylsulfanyl)pent-1-en-3-one + O2 = 3-(methylsulfanyl)propanoate + CO + formate + 2 H(+) [RHEA:14161]

Not placed at a step:
Other members. Genes: EDM52_08495 (A0A3M8CGD2)
